AGORA2 Vibrio harveyi 1DA3: Glutamate metabolism
Organism: Vibrio harveyi 1DA3
9 reactions and 17 genes.

- D-Glutamate <=> L-glutamate in the cytosol. glutamate racemase (EC 5.1.1.3), encoded by Vibrio_harveyi_1DA3__.RAST.CDS.5478 or Vibrio_harveyi_1DA3__.RAST.CDS.3076 or Vibrio_harveyi_1DA3__.RAST.CDS.15.
- 4-Aminobutanoate + 2-Oxoglutarate <=> L-glutamate + Succinic semialdehyde in the cytosol. 4-aminobutyrate transaminase (EC 2.6.1.19), encoded by Vibrio_harveyi_1DA3__.RAST.CDS.135.
- ATP + L-glutamate + Ammonium => ADP + L-glutamine + H+ + phosphate in the cytosol. Glutamine Synthetase (EC 6.3.1.2), encoded by Vibrio_harveyi_1DA3__.RAST.CDS.5400.
- L-glutamine + H2O => L-glutamate + Ammonium in the cytosol. glutaminase (EC 1.4.1.13, 1.4.7.1, 3.5.1.2, 3.5.1.38, 4.3.3.6, 6.3.4.2, 6.3.5.2, 6.3.5.4, 6.3.5.5), encoded by Vibrio_harveyi_1DA3__.RAST.CDS.4327.
- L-glutamate + H+ => 4-Aminobutanoate + CO2 in the cytosol. Glutamate Decarboxylase (EC 4.1.1.15), encoded by Vibrio_harveyi_1DA3__.RAST.CDS.2541 or Vibrio_harveyi_1DA3__.RAST.CDS.975.
- L-glutamate + H2O + NAD+ => 2-Oxoglutarate + H+ + NADH + Ammonium in the cytosol. glutamate dehydrogenase (NAD) (EC 1.4.1.4), encoded by Vibrio_harveyi_1DA3__.RAST.CDS.2255 or Vibrio_harveyi_1DA3__.RAST.CDS.2254.
- 2 L-glutamate + NADP+ <=> 2-Oxoglutarate + L-glutamine + H+ + NADPH in the cytosol. L-Glutamate:NADP+ oxidoreductase (transaminating) (EC 1.4.1.13), encoded by (Vibrio_harveyi_1DA3__.RAST.CDS.4523 or Vibrio_harveyi_1DA3__.RAST.CDS.4521 or Vibrio_harveyi_1DA3__.RAST.CDS.4524 or Vibrio_harveyi_1DA3__.RAST.CDS.1538) and (Vibrio_harveyi_1DA3__.RAST.CDS.4522 or Vibrio_harveyi_1DA3__.RAST.CDS.4520).
- 1-Pyrroline-5-carboxylate + 2 H2O + NAD+ => L-glutamate + H+ + NADH in the cytosol. 1-pyrroline-5-carboxylate dehydrogenase (EC 1.5.1.12), encoded by Vibrio_harveyi_1DA3__.RAST.CDS.4849.
- L-Glutamate 5-semialdehyde + H2O + NAD+ => L-glutamate + 2 H+ + NADH in the cytosol. 1-pyrroline-5-carboxylate dehydrogenase (EC 1.5.1.12), encoded by Vibrio_harveyi_1DA3__.RAST.CDS.4849.